# Ptk2b
Organism: Rattus norvegicus (translated from human by orthology)
Modification: phosphorylation
Protein name: Protein-tyrosine kinase 2-beta

Substrates and sites (the sources may list a subunit or partner of the modifying enzyme):
1. Cttn: Tyr384 [SIGNOR; PMID 29133485]; Tyr429 [SIGNOR; PMID 29133485]; Tyr445 [SIGNOR; PMID 29133485]
2. Gja1: Tyr247 [PhosphoSite]; Tyr265 [PhosphoSite]; Tyr267 [PhosphoSite]; Tyr313 [PhosphoSite]
3. Id3: Ser5 [PhosphoSite]; Tyr11 [PhosphoSite]; Ser18 [PhosphoSite]; Tyr48 [PhosphoSite]
4. Jak2: Tyr1007 [PhosphoSite]; Tyr1008 [PhosphoSite]
5. Nos3: Tyr656 [PhosphoSite, REACH, SIGNOR, Sparser; PMID 18483407, 19934023, 26184181, 32383522, 33670865]
6. Ptk2: Tyr407 [HPRD, KEA, NCI-PID, PhosphoSite, REACH, RLIMS-P, SIGNOR, Sparser; PMID 12960434, 15247219, 16254240, 16760434, 7529876, 9182576]
7. Ptk2b: Ser375 [HPRD, KEA, PhosphoSite, phosphoELM; PMID 17192257, 18088087, 18691976, 19651622, 20058876]; Tyr402 [HPRD, KEA, PhosphoSite, REACH, RLIMS-P, SIGNOR, phosphoELM; PMID 11420674, 12514172, 15105428, 17205062, 17684059, 8816475, 9560226, 10851022, 11149930, 11602570, 12231407, 15970382, 16414994, 18391070, 18507841, 19680266, 20071509, 20156366, 20180987, 20507587, 21429240, 21859844, 23922106, 23936270, 24718602, 25090023, 25415317, 26084289, 26202465, 26866924, 27086609, 29438996, 9242628]; Tyr579 [HPRD, KEA, PhosphoSite, phosphoELM; PMID 11337490, 17016520, 10085136, 10704819, 12522270]; Tyr580 [HPRD, KEA, PhosphoSite, RLIMS-P, phosphoELM; PMID 11337490, 17016520, 17389395, 10085136, 10704819, 12522270, 16574377]; Ser778 [HPRD, KEA, PhosphoSite; PMID 17192257]; Tyr839 [KEA; PMID 10880513, 9560226]; Tyr881 [HPRD, KEA, PhosphoSite, phosphoELM; PMID 10880513, 9560226]
8. Pxn: Tyr31 [PhosphoSite, Sparser; PMID 30571746]; Tyr118 [PhosphoSite, REACH, Sparser; PMID 20116462, 22581436, 29438996, 30571746]
9. Snca: Tyr125 [HPRD, KEA, PhosphoSite, SIGNOR, phosphoELM; PMID 11162638, 11744621, 12096713, 12893833]
10. Src: Tyr419 [NCI-PID, PhosphoSite]
11. XP+006230684: Tyr421 [PhosphoSite, REACH, SIGNOR, Sparser; PMID 29133485]; Tyr466 [PhosphoSite, SIGNOR, Sparser; PMID 29133485]; Tyr482 [PhosphoSite, SIGNOR, Sparser; PMID 29133485]